Organism: Deinococcus gobiensis I-0. Proteins placed by automatic annotation (unreviewed entries).

Member: anhydro-N-acetylmuramic acid kinase (EC 2.7.1.170). Genes: anmK (DGo_PA0061, H8H0S8)
  1,6-anhydro-N-acetyl-beta-muramate + ATP + H2O = N-acetyl-D-muramate 6-phosphate + ADP + H(+) [RHEA:24952]

Pathway: peptidoglycan recycling (cell wall biogenesis) in Deinococcus gobiensis I-0.
